# Hippo signaling pathway - multiple species - Frankliniella occidentalis (western flower thrips)
KEGG pathway foc04392
Organism: Frankliniella occidentalis (western flower thrips) (Eukaryotes > Animals > Insects > other Insecta)
Genes are placed on KEGG's reference pathway by orthology. The organism may not use every step.
Class: Environmental Information Processing > Signal transduction

## Interactions and regulation (reference wiring, genes placed by orthology)
ds indirectly activates the complex of kibra + 113209772 [NF2].
ft indirectly activates the complex of kibra + 113209772 [NF2].
113207465 [CSNK1E] indirectly activates the complex of kibra + 113209772 [NF2].
kibra indirectly activates the complex of sav + hpo.
Rassf inhibits hpo.
hpo activates 113203269 [LATS1_2] and 127749780 [MOB1] by phosphorylation.
113203269 [LATS1_2] inhibits yki by phosphorylation.
jub inhibits sav and 113203269 [LATS1_2].
yki binds scalloped.
ds indirectly activates the complex of kibra + 113209772 [NF2].
ft indirectly activates the complex of kibra + 113209772 [NF2].
113207465 [CSNK1E] indirectly activates the complex of kibra + 113209772 [NF2].
kibra indirectly activates the complex of sav + hpo.
113203269 [LATS1_2] inhibits yki.
113205018 [PAK1] indirectly activates scalloped.

## Genes
113205018: p21-activated kinase 1 [K04409; EC 2.7.11.1]
hpo (113210655): serine/threonine kinase 3 [K04412]
127749780: MOB kinase activator 1B [K06685]
113203269: serine/threonine-protein kinase LATS1/2 [K08791; EC 2.7.11.1]
113207465: casein kinase 1, epsilon [K08960; EC 2.7.11.1]
scalloped (113208338): transcriptional enhancer factor [K09448]
Rassf (113202553): Ras association domain-containing protein 2/4 [K09851]
ds (113208972): protocadherin-16/23 [K16507]
ft (113204145): protocadherin Fat 4 [K16669]
jub (113203693): LIM domain-containing protein [K16682]
113209772: merlin [K16684]
kibra (113202571): protein KIBRA [K16685]
sav (113206338): scaffold protein salvador [K16686]
yki (113213765): transcriptional coactivator YAP1 [K16687]
